A KEGG organism pathway
Organism: Neurospora crassa (Eukaryotes > Fungi > Ascomycetes > Sordariomycetes)
Genes are placed on KEGG's reference pathway by orthology. The organism may not use every step.

Reactions:
- D-erythro-3-Methylmalate <=> 2-Oxobutanoate. 2-Oxobutanoate + CO2 + NADH + H+ <=> D-erythro-3-Methylmalate + NAD+ (R00994, EC 1.1.1.85). Catalysed by 3-isopropylmalate dehydrogenase: leu-1 (NCU06232).
- Pyruvate => (S)-2-Acetolactate. (S)-2-Acetolactate + CO2 <=> 2 Pyruvate (R00226, EC 2.2.1.6). Catalysed by acetolactate synthase I/II/III large subunit: NCU07982; acetolactate synthase I/III small subunit: ilv-4 (NCU01666).
- (3S)-Citramalyl-CoA <=> Pyruvate. (3S)-Citramalyl-CoA <=> Acetyl-CoA + Pyruvate (R00237, EC 4.1.3.25). Catalysed by (S)-citramalyl-CoA lyase: NCU02734.

This pathway is C5-Branched dibasic acid metabolism - Neurospora crassa.
KEGG pathway ncr00660
Class: Metabolism > Carbohydrate metabolism
